Organism: Pseudoclavibacter terrae. Proteins placed by automatic annotation (unreviewed entries).

Member: coproporphyrin ferrochelatase (EC 4.99.1.9). Genes: cpfC (F8O03_11145, A0A7J5B1D7)
  Fe-coproporphyrin III + 2 H(+) = coproporphyrin III + Fe(2+) [RHEA:49572]

Pathway: protoheme biosynthesis (porphyrin-containing compound metabolism) in Pseudoclavibacter terrae.
